SRR22360817_bin.21 (ParkinsonLab/Chicken_microbiome): genome-scale metabolic model of Candidatus Gallimonas intestinavium
File Gallimonas_intestinavium_corn_gapFilled_adapted.xml in the GitHub repository ParkinsonLab/Chicken_microbiome.
SRR22360817_bin.21_corn_absorbed_2fibre_gapFilled-adapt

The model has 986 reactions, 914 metabolites and 210 genes. Metabolites by compartment: cytosol 768, extracellular space 142, periplasm 4.

Subsystems (reactions, genes):
- Reactions with no subsystem: 342, 29
- Exchange and demand reactions: 144, 0
- MUC-GLYCAN DEG: 41, 3
- glycolysis I (from glucose 6-phosphate): 34, 8
- glycolysis II (from fructose 6-phosphate): 34, 8
- palmitate biosynthesis II (type II fatty acid synthase): 34, 2
- stearate biosynthesis II (bacteria and plants): 34, 2
- PWY-8279: 34, 2
- stearate biosynthesis IV: 34, 2
- heterolactic fermentation: 33, 14
- octane oxidation: 33, 1
- oleate beta-oxidation: 33, 1
- long-chain fatty acid activation: 33, 1
- wax esters biosynthesis II: 33, 1
- long chain fatty acid ester synthesis (engineered): 33, 1
- fatty acid salvage: 33, 1
- glycolysis III (from glucose): 31, 7
- melibiose degradation: 30, 1
- methylglyoxal degradation III: 26, 6
- formaldehyde assimilation II (assimilatory RuMP Cycle): 22, 4
- glycogen degradation I: 21, 11
- pyruvate fermentation to isobutanol (engineered): 21, 8
- 3-methylbutanol biosynthesis (engineered): 20, 8
- butanol and isobutanol biosynthesis (engineered): 20, 8
- 1,3-propanediol biosynthesis (engineered): 20, 3
- pyruvate fermentation to ethanol I: 19, 8
- acetylene degradation: 19, 9
- ethanolamine utilization: 19, 9
- (S)-propane-1,2-diol degradation: 19, 9
- ethanol degradation I: 17, 7
- L-tryptophan degradation V (side chain pathway): 17, 7
- L-valine degradation II: 17, 7
- pyruvate fermentation to ethanol II: 17, 7
- pyruvate fermentation to ethanol III: 17, 7
- ethanol degradation II: 17, 7
- Bifidobacterium shunt: 16, 7
- BIFIDOSHUNT2: 16, 7
- alpha-tomatine degradation: 15, 3
- pyrimidine deoxyribonucleotides de novo biosynthesis III: 15, 1
- pyrimidine deoxyribonucleotides de novo biosynthesis I: 15, 1
- pyrimidine deoxyribonucleotides de novo biosynthesis II: 15, 1
- pyrimidine deoxyribonucleotides dephosphorylation: 15, 1
- tunicamycin biosynthesis: 15, 1
- gluconeogenesis I: 13, 7
- methylerythritol phosphate pathway I: 13, 5
- methylerythritol phosphate pathway II: 13, 5
- L-methionine biosynthesis I: 12, 3
- glycogen degradation II: 12, 5
- L-arginine biosynthesis II (acetyl cycle): 11, 5
- Calvin-Benson-Bassham cycle: 11, 5
- L-histidine biosynthesis: 11, 7
- adenine salvage: 10, 2
- D-galactose degradation I (Leloir pathway): 10, 4
- glycogen biosynthesis I (from ADP-D-Glucose): 10, 4
- starch biosynthesis: 10, 4
- glycogen biosynthesis III (from alpha-maltose 1-phosphate): 10, 5
- peptidoglycan recycling I: 9, 2
- Entner-Doudoroff pathway III (semi-phosphorylative): 9, 2
- L-arginine biosynthesis III (via N-acetyl-L-citrulline): 9, 5
- tRNA charging: 9, 9
- chitin degradation II (Vibrio): 8, 1
- chitin degradation III (Serratia): 8, 1
- peptidoglycan recycling II: 8, 1
- L-lysine biosynthesis I: 8, 7
- L-lysine biosynthesis VI: 8, 7
- pentose phosphate pathway (non-oxidative branch) II: 8, 4
- guanine and guanosine salvage II: 7, 1
- adenine and adenosine salvage III: 7, 1
- guanine and guanosine salvage: 7, 1
- purine nucleobases degradation II (anaerobic): 7, 5
- L-aspartate degradation I: 7, 2
- L-aspartate biosynthesis: 7, 2
- L-glutamate degradation II: 7, 2
- sulfolactate degradation III: 7, 2
- (R)-cysteate degradation: 7, 2
- TCA cycle VIII (Chlamydia): 7, 2
- L-lysine biosynthesis II: 7, 6
- dTDP-L-rhamnose biosynthesis: 7, 4
- L-rhamnose degradation I: 7, 6
- EXC-STARCH-N27: 7, 5
- LNT-DEGRADATION: 7, 3
- NAD salvage pathway I (PNC VI cycle): 6, 3
- (S)-lactate fermentation to propanoate, acetate and hydrogen: 6, 4
- L-isoleucine biosynthesis I (from threonine): 6, 2
- L-arginine biosynthesis IV (archaebacteria): 6, 1
- L-lysine biosynthesis III: 6, 4
- THRBIOSYN-GS: 6, 3
- PEPTIDOGLYCANSYN-PWY2: 6, 5
- L-cysteine biosynthesis III (from L-homocysteine): 6, 2
- glucosylglycerol biosynthesis: 6, 2
- bile acid 7alpha-dehydroxylation: 6, 2
- BAI-PWY: 6, 2
- UTP and CTP de novo biosynthesis: 5, 3
- L-cysteine biosynthesis I: 5, 2
- folate transformations I: 5, 3
- glucose and glucose-1-phosphate degradation: 5, 2
- sucrose degradation II (sucrose synthase): 5, 2
- sucrose degradation IV (sucrose phosphorylase): 5, 2
- GDP-glucose biosynthesis: 5, 2
- streptomycin biosynthesis: 5, 2
- UDP-alpha-D-glucose biosynthesis I: 5, 2
- CDP-6-deoxy-D-gulose biosynthesis: 5, 2
- inosine-5'-phosphate biosynthesis I: 5, 3
- IMPSYN-HIGH-HCO3: 5, 3
- inulin degradation: 5, 3
- peptidoglycan maturation (meso-diaminopimelate containing): 5, 2
- NAD salvage pathway II (PNC IV cycle): 4, 2
- adenine and adenosine salvage I: 4, 1
- adenine and adenosine salvage II: 4, 1
- (aminomethyl)phosphonate degradation: 4, 1
- glyphosate degradation III: 4, 1
- L-threonine degradation I: 4, 3
- UMP biosynthesis I: 4, 1
- UMP biosynthesis II: 4, 1
- UMP biosynthesis III: 4, 1
- L-ornithine biosynthesis I: 4, 4
- TCA cycle IV (2-oxoglutarate decarboxylase): 4, 2
- reductive glycine pathway of autotrophic CO2 fixation: 4, 3
- L-homoserine biosynthesis: 4, 2
- L-methionine degradation II: 4, 1
- dimethyl sulfide biosynthesis from methionine: 4, 1
- UDP-N-acetylmuramoyl-pentapeptide biosynthesis II (lysine-containing): 4, 4
- UDP-N-acetylmuramoyl-pentapeptide biosynthesis I (meso-diaminopimelate containing): 4, 4
- pyruvate fermentation to butanol I: 4, 4
- ethylene glycol biosynthesis (engineered): 4, 4
- erythritol biosynthesis I: 4, 4
- GDP-mannose biosynthesis: 4, 2
- N10-formyl-tetrahydrofolate biosynthesis: 4, 2
- sedoheptulose bisphosphate bypass: 4, 1
- L-isoleucine biosynthesis II: 4, 1
- L-isoleucine biosynthesis III: 4, 1
- L-isoleucine biosynthesis IV: 4, 1
- L-valine biosynthesis: 4, 1
- D-galacturonate degradation I: 4, 1
- beta-D-glucuronide and D-glucuronate degradation: 4, 1
- pectin degradation II: 4, 1
- ethylene glycol degradation: 4, 2
- L-lactaldehyde degradation (anaerobic): 4, 2
- PWY-8440: 4, 2
- FUCDEGRA-NP: 4, 2
- iso-bile acids biosynthesis I: 4, 1
- bile acid 7beta-dehydroxylation: 4, 1
- bile acids 3-O-epimerization: 4, 1
- superoxide radicals degradation: 3, 1
- PWY2: 3, 1
- glycine betaine degradation I: 3, 2
- glycine betaine degradation III: 3, 2
- L-asparagine biosynthesis III (tRNA-dependent): 3, 1
- mycolyl-arabinogalactan-peptidoglycan complex biosynthesis: 3, 1
- UDP-alpha-D-galactose biosynthesis: 3, 1
- ppGpp biosynthesis: 3, 1
- dipicolinate biosynthesis: 3, 2
- L-homocysteine biosynthesis: 3, 2
- S-methyl-5-thio-alpha-D-ribose 1-phosphate degradation II: 3, 2
- S-methyl-5-thio-alpha-D-ribose 1-phosphate degradation III: 3, 2
- UDP-N-acetylmuramoyl-pentapeptide biosynthesis III (meso-diaminopimelate containing): 3, 3
- L-phenylalanine degradation II (anaerobic): 3, 2
- L-phenylalanine biosynthesis I: 3, 2
- L-phenylalanine degradation VI (Stickland reaction): 3, 2
- beta-(1,4)-mannan degradation: 3, 2
- beta-1,4-D-mannosyl-N-acetyl-D-glucosamine degradation: 3, 2
- reductive acetyl coenzyme A pathway I (homoacetogenic bacteria): 3, 2
- formate assimilation into 5,10-methylenetetrahydrofolate: 3, 2
- folate polyglutamylation: 3, 2
- LWP-GS: 3, 2
- formaldehyde assimilation I (serine pathway): 3, 2
- photorespiration II: 3, 2
- L-leucine biosynthesis: 3, 1
- adenosine ribonucleotides de novo biosynthesis: 3, 2
- urea cycle: 3, 1
- guanosine ribonucleotides de novo biosynthesis: 3, 1
- 4-deoxy-L-threo-hex-4-enopyranuronate degradation: 3, 2
- trehalose biosynthesis IV: 3, 2
- cyanide degradation: 3, 1
- phosphopantothenate biosynthesis I: 3, 1
- thiazole component of thiamine diphosphate biosynthesis II: 3, 2
- thiazole component of thiamine diphosphate biosynthesis I: 3, 2
- THIAZOLE-SYN-GS1: 3, 2
- NAD salvage pathway III (to nicotinamide riboside): 2, 1
- polyphosphate metabolism: 2, 1
- L-methionine degradation I (to L-homocysteine): 2, 1
- S-adenosyl-L-methionine cycle II: 2, 1
- S-adenosyl-L-methionine salvage I: 2, 1
- S-adenosyl-L-methionine biosynthesis: 2, 1
- PWY-6151-GS: 2, 1
- NAD biosynthesis from 2-amino-3-carboxymuconate semialdehyde: 2, 1
- NAD de novo biosynthesis IV (anaerobic): 2, 1
- NAD de novo biosynthesis III: 2, 1
- NAD de novo biosynthesis I (from aspartate): 2, 1
- reductive monocarboxylic acid cycle: 2, 1
- L-carnitine degradation III: 2, 2
- L-malate degradation II: 2, 2
- L-lysine fermentation to acetate and butanoate: 2, 2
- gallate degradation III (anaerobic): 2, 2
- acetate and ATP formation from acetyl-CoA I: 2, 2
- sulfoacetaldehyde degradation I: 2, 2
- pyruvate fermentation to acetate II: 2, 2
- sulfolactate degradation II: 2, 2
- lactate fermentation to acetate, CO2 and hydrogen (Desulfovibrionales): 2, 2
- L-glutamate biosynthesis II: 2, 1
- L-glutamate degradation X: 2, 1
- methylaspartate cycle: 2, 2
- L-asparagine biosynthesis I: 2, 1
- glutaminyl-tRNAgln biosynthesis via transamidation: 2, 1
- purine nucleobases degradation I (anaerobic): 2, 2
- ectoine biosynthesis: 2, 1
- spermidine biosynthesis II: 2, 1
- norspermidine biosynthesis: 2, 1
- grixazone biosynthesis: 2, 1
- L-methionine biosynthesis IV: 2, 1
- platensimycin biosynthesis: 2, 1
- cremeomycin biosynthesis: 2, 1
- PWY-6559-2: 2, 1
- CMP phosphorylation: 2, 2
- UTP and CTP dephosphorylation II: 2, 1
- UTP and CTP dephosphorylation I: 2, 1
- L-tyrosine degradation II: 2, 2
- 4-hydroxyphenylpyruvate biosynthesis: 2, 2
- L-tyrosine degradation IV (to 4-methylphenol): 2, 2
- L-tyrosine degradation V (Stickland reaction): 2, 2
- indole-3-acetate biosynthesis VI (bacteria): 2, 2
- L-tryptophan degradation IV (via indole-3-lactate): 2, 2
- L-tyrosine degradation I: 2, 2
- L-tyrosine biosynthesis I: 2, 2
- PWY-8017-2: 2, 2
- pyruvate fermentation to lactate: 2, 1
- PWY-8086-GS: 2, 1
- D-mannose degradation I: 2, 1
- PWY3O-1743: 2, 1
- 1,5-anhydrofructose degradation: 2, 1
- S-(6-hydroxy-4-methylhexan-4-yl)-L-cysteinylglycine degradation: 2, 1
- sucrose degradation III (sucrose invertase): 2, 6
- glycine biosynthesis I: 2, 1
- purine ribonucleosides degradation: 2, 2
- 2'-deoxy-alpha-D-ribose 1-phosphate degradation: 2, 2
- mevalonate pathway II (archaea): 2, 0
- mono-trans, poly-cis decaprenyl phosphate biosynthesis: 2, 0
- bisabolene biosynthesis (engineered): 2, 0
- isoprene biosynthesis II (engineered): 2, 0
- mevalonate pathway I: 2, 0
- formaldehyde oxidation VII (THF pathway): 2, 1
- xanthine and xanthosine salvage: 2, 1
- L-threonine biosynthesis: 2, 1
- pentose phosphate pathway (non-oxidative branch): 2, 1
- pentose phosphate pathway (partial): 2, 1
- 2-deoxy-D-glucose 6-phosphate degradation: 2, 1
- trehalose degradation VI (periplasmic): 2, 1
- pyrimidine deoxyribonucleotides biosynthesis from CTP: 2, 1
- chorismate biosynthesis from 3-dehydroquinate: 2, 2
- L-tyrosine biosynthesis II: 2, 3
- L-phenylalanine biosynthesis II: 2, 3
- L-tyrosine biosynthesis III: 2, 3
- L-idonate degradation: 2, 1
- dTDP-D-forosamine biosynthesis: 2, 2
- dTDP-D-desosamine biosynthesis: 2, 2
- dTDP-3-acetamido-alpha-D-fucose biosynthesis: 2, 2
- dTDP-D-olivose, dTDP-D-oliose and dTDP-D-mycarose biosynthesis: 2, 2
- dTDP-L-olivose biosynthesis: 2, 2
- dTDP-L-mycarose biosynthesis: 2, 2
- dTDP-L-megosamine biosynthesis: 2, 2
- dTDP-4-O-demethyl-beta-L-noviose biosynthesis: 2, 2
- dTDP-D-beta-fucofuranose biosynthesis: 2, 2
- dTDP-N-acetylthomosamine biosynthesis: 2, 2
- dTDP-N-acetylviosamine biosynthesis: 2, 2
- dTDP-3-acetamido-3,6-dideoxy-alpha-D-glucose biosynthesis: 2, 2
- dTDP-6-deoxy-alpha-D-allose biosynthesis: 2, 2
- dTDP-alpha-D-mycaminose biosynthesis: 2, 2
- dTDP-beta-L-4-epi-vancosamine biosynthesis: 2, 2
- dTDP-beta-L-digitoxose biosynthesis: 2, 2
- dTDP-D-ravidosamine and dTDP-4-acetyl-D-ravidosamine biosynthesis: 2, 2
- dTDP-L-daunosamine biosynthesis: 2, 2
- dTDP-sibirosamine biosynthesis: 2, 2
- glycerol degradation III: 2, 2
- 1,2-propanediol biosynthesis from lactate (engineered): 2, 4
- m-cresol degradation: 2, 2
- 1,3-dimethylbenzene degradation to 3-methylbenzoate: 2, 2
- 1,4-dimethylbenzene degradation to 4-methylbenzoate: 2, 2
- 3-chlorotoluene degradation II: 2, 2
- 2,5-xylenol and 3,5-xylenol degradation: 2, 2
- toluene degradation to benzoate: 2, 2
- lactose and galactose degradation I: 2, 4
- L-proline biosynthesis I: 2, 1
- ISOBILE-BIOSYN: 2, 1
- 5-aminoimidazole ribonucleotide biosynthesis I: 2, 2
- 5-aminoimidazole ribonucleotide biosynthesis II: 2, 2
- arsenate detoxification I: 2, 8
- molybdenum cofactor biosynthesis: 2, 2
- L-alanine biosynthesis III: 2, 1
- molybdopterin biosynthesis: 2, 1
- [2Fe-2S] iron-sulfur cluster biosynthesis: 2, 1
- tRNA-uridine 2-thiolation and selenation (bacteria): 2, 1
- bis(guanylyl molybdopterin) cofactor sulfurylation: 2, 1
- cytidylyl molybdenum cofactor sulfurylation: 2, 1
- (1,4)-beta-D-xylan degradation: 2, 5
- glycolate and glyoxylate degradation I: 1, 1
- methylgallate degradation: 1, 1
- protocatechuate degradation I (meta-cleavage pathway): 1, 1
- L-serine degradation: 1, 1
- L-alanine degradation II (to D-lactate): 1, 1
- L-glutamate degradation I: 1, 1
- L-glutamate degradation V (via hydroxyglutarate): 1, 1
- 4-aminobutanoate degradation V: 1, 1
- ethene biosynthesis IV (engineered): 1, 1
- L-glutamate degradation XI (reductive Stickland reaction): 1, 1
- L-glutamate biosynthesis III: 1, 1
- ammonia assimilation cycle III: 1, 0
- L-glutamine degradation I: 1, 0
- L-glutamate biosynthesis I: 1, 0
- glycine degradation (Stickland reaction): 1, 1
- glyoxylate cycle: 1, 1
- partial TCA cycle (obligate autotrophs): 1, 1
- TCA cycle V (2-oxoglutarate synthase): 1, 1
- TCA cycle VII (acetate-producers): 1, 1
- TCA cycle VI (Helicobacter): 1, 1
- TCA cycle I (prokaryotic): 1, 1
- glycine biosynthesis III: 1, 1
- UDP-N-acetyl-D-galactosamine biosynthesis I: 1, 1
- teichuronic acid biosynthesis (B. subtilis 168): 1, 1
- L-asparagine biosynthesis II: 1, 1
- L-asparagine degradation I: 1, 1
- PWY-8402: 1, 1
- L-homophenylalanine biosynthesis: 1, 2
- glycerol degradation I: 1, 2
- L-cysteine degradation III: 1, 2
- pyrimidine nucleobases salvage I: 1, 1
- 4-oxopentanoate degradation: 1, 1
- L-citrulline degradation: 1, 0
- L-ornithine degradation II (Stickland reaction): 1, 0
- PWY-8187: 1, 0
- ARGDEGRAD-PWY2: 1, 0
- aminopropanol phosphate biosynthesis II: 1, 1
- L-threonine degradation III (to methylglyoxal): 1, 1
- L-threonine degradation II: 1, 1
- UDP-beta-L-arabinose biosynthesis I (from UDP-alpha-D-xylose): 1, 1
- 3,6-anhydro-alpha-L-galactopyranose degradation: 1, 1
- D-arabitol degradation: 1, 1
- xylitol degradation: 1, 1
- D-xylose degradation I: 1, 1
- tetrahydrofolate salvage from 5,10-methenyltetrahydrofolate: 1, 1
- 3-dehydroquinate biosynthesis I: 1, 1
- L-lysine biosynthesis V: 1, 2
- L-lysine degradation V: 1, 2
- phenylacetate degradation I (aerobic): 1, 1
- phenylacetate degradation II (anaerobic): 1, 1
- galactitol degradation: 1, 2
- fructose degradation: 1, 2
- N-acetyl-D-galactosamine degradation: 1, 2
- D-galactosamine and N-acetyl-D-galactosamine degradation: 1, 2
- D-arabinose degradation I: 1, 2
- fucose degradation: 1, 2
- L-arginine degradation II (AST pathway): 1, 1
- D-fructuronate degradation: 1, 1
- pyridoxal 5'-phosphate biosynthesis I: 1, 1
- L-arabinose degradation I: 1, 1
- L-lyxose degradation: 1, 1
- L-ascorbate degradation I (bacterial, anaerobic): 1, 1
- L-ascorbate degradation II (bacterial, aerobic): 1, 1
- PI-ABC-TRANS: 1, 3
- arsenate detoxification III (mycothiol): 1, 5
- arsenate detoxification II: 1, 5
- roxarsone degradation I: 1, 5
- queuosine biosynthesis: 1, 1
- queuosine biosynthesis III (queuosine salvage): 1, 1
- acyl-[acyl-carrier protein] thioesterase pathway: 1, 1
- palmitoleate biosynthesis II (plants and bacteria): 1, 1
- cis-vaccenate biosynthesis: 1, 1
- palmitate biosynthesis I (type I fatty acid synthase): 1, 1
- palmitoleate biosynthesis I (from (5Z)-dodec-5-enoate): 1, 1
- bacterial bioluminescence: 1, 1
- mycobacterial sulfolipid biosynthesis: 1, 1
- anteiso-branched-chain fatty acid biosynthesis: 1, 1
- odd iso-branched-chain fatty acid biosynthesis: 1, 1
- even iso-branched-chain fatty acid biosynthesis: 1, 1
- pyrimidine deoxyribonucleotide phosphorylation: 1, 1
- tetrapyrrole biosynthesis I (from glutamate): 1, 1
- pyruvate to cytochrome bo oxidase electron transfer: 1, 1
- pyruvate to cytochrome bd oxidase electron transfer: 1, 1
- L-malate degradation I: 1, 1
- L-arginine degradation IX (arginine:pyruvate transaminase pathway): 1, 1
- succinate fermentation to butanoate: 1, 1
- crotonyl-CoA/ethylmalonyl-CoA/hydroxybutyryl-CoA cycle (engineered): 1, 1
- Dummy subsystem: 1, 1
- NADP-RED-FD-NADH: 1, 1
- cellulose and hemicellulose degradation (cellulolosome): 1, 1

Biomass reaction Bacterial Gram-negative biomass reaction: 34.9229 H2O + 0.00394667 NAD + 40.1655 ATP + 0.00394667 FAD + 0.145888 L-Methionine + 0.00394667 S-Adenosyl-L-methionine + 0.00394667 CoA + 0.00394667 NADP + 0.204843 L-Serine + 0.249808 L-Glutamate + 0.249808 L-Glutamine + 0.228825 L-Aspartate + 0.487626 L-Alanine + 0.581554 Glycine + 0.203371 GTP + 0.32575 L-Lysine + 0.228825 L-Asparagine + 0.00729432 Sulfate + 0.136423 UTP + 0.126317 CTP + 0.00394667 TPP + 0.0539586 L-Tryptophan + 0.175865 L-Phenylalanine + 0.1309 L-Tyrosine + 0.0869334 L-Cysteine + 0.00394667 Tetrahydrofolate + 0.00394667 10-Formyltetrahydrofolate + 0.240815 L-Threonine + 0.280785 L-Arginine + 0.0246833 dATP + 0.0899311 L-Histidine + 0.025486 dGTP + 0.0246833 TTP + 0.00394667 Heme + 0.00729432 Mn2+ + 0.00729432 Zn2+ + 0.00394667 Putrescine + 0.00729432 Co2+ + 0.00394667 Spermidine + 0.00729432 fe3 + 0.00729432 Ca2+ + 0.00729432 Cu2+ + 0.00729432 Fe2+ + 0.00394667 ACP + 0.00729432 K+ + 0.00729432 Mg + 0.025486 dCTP + 0.275789 L-Isoleucine + 0.427672 L-Leucine + 0.209839 L-Proline + 0.401692 L-Valine + 0.00729432 Cl- + 0.00394667 GSH + 0.00394667 5-Methyltetrahydrofolate + 0.00394667 Pyridoxal phosphate + 0.00394667 Riboflavin + 0.00394667 Calomide + 0.00394667 Siroheme + 0.0104045 Phosphatidylglycerol dioctadecanoyl + 0.0104045 Stearoylcardiolipin (B. subtilis) + 0.0104045 Diisoheptadecanoylphosphatidylglycerol + 0.0104045 Isoheptadecanoylcardiolipin (B. subtilis) + 0.0104045 Dianteisoheptadecanoylphosphatidylglycerol + 0.0104045 Anteisoheptadecanoylcardiolipin (B. subtilis) + 0.0104045 phosphatidylethanolamine dioctadecanoyl + 0.0104045 Dianteisoheptadecanoylphosphatidylethanolamine + 0.0104045 Diisoheptadecanoylphosphatidylethanolamine + 0.0137989 core oligosaccharide lipid A + 0.0137989 Bactoprenyl diphosphate + 0.0137989 Peptidoglycan polymer (n subunits) => 40 H+ + 0.731926 PPi + 40 ADP + 39.9927 Phosphate + 0.00394667 apo-ACP + 0.00394667 Dimethylbenzimidazole + 0.00394667 Cobinamide + 0.0137989 Peptidoglycan polymer (n-1 subunits) + Biomass